# Folate biosynthesis - Bacillus bombysepticus
KEGG pathway bby00790
Organism: Bacillus bombysepticus (Prokaryotes > Bacteria > Bacilli > Bacillus)
Genes are placed on KEGG's reference pathway by orthology. The organism may not use every step.
Class: Metabolism > Metabolism of cofactors and vitamins

Tetrahydrofolate biosynthesis, GTP => THF (module M00126, complete in this genome)
1. GTP => Formamidopyrimidine nucleoside triphosphate. GTP + H2O <=> Formamidopyrimidine nucleoside triphosphate (R00428, EC 3.5.4.16). Catalysed by GTP cyclohydrolase IA: CY96_06725.
2. Formamidopyrimidine nucleoside triphosphate => 2,5-Diaminopyrimidine nucleoside triphosphate. Formamidopyrimidine nucleoside triphosphate + H2O <=> 2,5-Diaminopyrimidine nucleoside triphosphate + Formate (R05046, EC 3.5.4.16). Catalysed by GTP cyclohydrolase IA: CY96_06725.
3. 2,5-Diaminopyrimidine nucleoside triphosphate <=> 2,5-Diamino-6-(5'-triphosphoryl-3',4'-trihydroxy-2'-oxopentyl)-amino-4-oxopyrimidine (R05048, EC 3.5.4.16). Catalysed by GTP cyclohydrolase IA: CY96_06725.
4. 2,5-Diamino-6-(5'-triphosphoryl-3',4'-trihydroxy-2'-oxopentyl)-amino-4-oxopyrimidine => 7,8-Dihydroneopterin 3'-triphosphate. 7,8-Dihydroneopterin 3'-triphosphate + H2O <=> 2,5-Diamino-6-(5'-triphosphoryl-3',4'-trihydroxy-2'-oxopentyl)-amino-4-oxopyrimidine (R04639, EC 3.5.4.16). Catalysed by GTP cyclohydrolase IA: CY96_06725.
5. 7,8-Dihydroneopterin 3'-triphosphate => Dihydroneopterin phosphate. Reaction R04638. No gene is listed for this step.
6. Dihydroneopterin phosphate => 7,8-Dihydroneopterin. Reaction R04621. No gene is listed for this step.
Alternative to steps 5-6: 7,8-Dihydroneopterin 3'-triphosphate => 7,8-Dihydroneopterin. 7,8-Dihydroneopterin 3'-triphosphate + 3 H2O <=> 7,8-Dihydroneopterin + 3 Orthophosphate (R04620, EC 3.1.3.1). Catalysed by alkaline phosphatase: CY96_20910, CY96_13765.
7. 7,8-Dihydroneopterin => 6-(Hydroxymethyl)-7,8-dihydropterin. 7,8-Dihydroneopterin <=> Glycolaldehyde + 6-(Hydroxymethyl)-7,8-dihydropterin (R03504, EC 4.1.2.25). Catalysed by 7,8-dihydroneopterin aldolase/epimerase/oxygenase: CY96_26965.
8. 6-(Hydroxymethyl)-7,8-dihydropterin => 6-Hydroxymethyl-7,8-dihydropterin diphosphate. ATP + 6-(Hydroxymethyl)-7,8-dihydropterin <=> AMP + 6-Hydroxymethyl-7,8-dihydropterin diphosphate (R03503, EC 2.7.6.3). Catalysed by 2-amino-4-hydroxy-6-hydroxymethyldihydropteridine diphosphokinase: CY96_26970.
9. From the product of step 7: 6-(Hydroxymethyl)-7,8-dihydropterin => Dihydropteroate. 6-(Hydroxymethyl)-7,8-dihydropterin + 4-Aminobenzoate <=> Dihydropteroate + H2O (R03066, EC 2.5.1.15). Catalysed by dihydropteroate synthase: CY96_26960.
10. From the product of step 8: 6-Hydroxymethyl-7,8-dihydropterin diphosphate => Dihydropteroate. 6-Hydroxymethyl-7,8-dihydropterin diphosphate + 4-Aminobenzoate <=> Diphosphate + Dihydropteroate (R03067, EC 2.5.1.15). Catalysed by dihydropteroate synthase: CY96_26960.
11. Dihydropteroate => Dihydrofolate. ATP + Dihydropteroate + L-Glutamate <=> ADP + Orthophosphate + Dihydrofolate (R02237, EC 6.3.2.12, 6.3.2.17). Catalysed by dihydrofolate synthase / folylpolyglutamate synthase: CY96_21465.
12. Dihydrofolate <=> Tetrahydrofolate. Tetrahydrofolate + NAD+ <=> Dihydrofolate + NADH + H+ (R00936, EC 1.5.1.3). Catalysed by dihydrofolate reductase: CY96_10090. Alternatively: Tetrahydrofolate + NADP+ <=> Dihydrofolate + NADPH + H+ (R00939, EC 1.5.1.3). Catalysed by dihydrofolate reductase: CY96_10090.

PreQ1 biosynthesis, GTP => 7-Aminomethyl-7-deazaguanine (module M00988, complete in this genome)
1. GTP => Formamidopyrimidine nucleoside triphosphate. Reaction R00428 (CY96_06725), as in step 1 of module M00126.
2. Formamidopyrimidine nucleoside triphosphate => 2,5-Diaminopyrimidine nucleoside triphosphate. Reaction R05046 (CY96_06725), as in step 2 of module M00126.
3. 2,5-Diaminopyrimidine nucleoside triphosphate => 2,5-Diamino-6-(5'-triphosphoryl-3',4'-trihydroxy-2'-oxopentyl)-amino-4-oxopyrimidine. Reaction R05048 (CY96_06725), as in step 3 of module M00126.
4. 2,5-Diamino-6-(5'-triphosphoryl-3',4'-trihydroxy-2'-oxopentyl)-amino-4-oxopyrimidine => 7,8-Dihydroneopterin 3'-triphosphate. Reaction R04639 (CY96_06725), as in step 4 of module M00126.
5. 7,8-Dihydroneopterin 3'-triphosphate => 6-Carboxy-5,6,7,8-tetrahydropterin. 7,8-Dihydroneopterin 3'-triphosphate + H2O <=> 6-Carboxy-5,6,7,8-tetrahydropterin + Acetaldehyde + Triphosphate (R09959, EC 4.1.2.50). Catalysed by 6-pyruvoyltetrahydropterin/6-carboxytetrahydropterin synthase: CY96_05885.
6. 6-Carboxy-5,6,7,8-tetrahydropterin => 7-Carboxy-7-carbaguanine. 6-Carboxy-5,6,7,8-tetrahydropterin <=> 7-Carboxy-7-carbaguanine + Ammonia (R10002, EC 4.3.99.3). Catalysed by 7-carboxy-7-deazaguanine synthase: CY96_05890.
7. 7-Carboxy-7-carbaguanine => 7-Cyano-7-carbaguanine. 2 ATP + Ammonia + 7-Carboxy-7-carbaguanine <=> 2 AMP + 2 Diphosphate + 7-Cyano-7-carbaguanine (R09978, EC 6.3.4.20). Catalysed by 7-cyano-7-deazaguanine synthase: CY96_05880.
8. 7-Cyano-7-carbaguanine => 7-Aminomethyl-7-carbaguanine. 7-Aminomethyl-7-carbaguanine + 2 NADP+ <=> 7-Cyano-7-carbaguanine + 2 NADPH + 2 H+ (R07605, EC 1.7.1.13). Catalysed by 7-cyano-7-deazaguanine reductase: CY96_05895.

Molybdenum cofactor biosynthesis, GTP => molybdenum cofactor (module M00880, complete in this genome)
1. GTP => (8S)-3',8-Cyclo-7,8-dihydroguanosine 5'-triphosphate. GTP + S-Adenosyl-L-methionine + Reduced acceptor <=> (8S)-3',8-Cyclo-7,8-dihydroguanosine 5'-triphosphate + 5'-Deoxyadenosine + L-Methionine + Acceptor (R09394, EC 4.1.99.22). Catalysed by GTP 3',8-cyclase: CY96_22785, CY96_16840, CY96_09750.
2. (8S)-3',8-Cyclo-7,8-dihydroguanosine 5'-triphosphate => Precursor Z. (8S)-3',8-Cyclo-7,8-dihydroguanosine 5'-triphosphate + H2O <=> Precursor Z + Diphosphate (R11372, EC 4.6.1.17). Catalysed by cyclic pyranopterin monophosphate synthase: CY96_22775.
3. Precursor Z => Molybdopterin. Precursor Z + 2 Thiocarboxy-[sulfur-carrier protein] <=> Molybdopterin + 2 Sulfur-carrier protein (R09395, EC 2.8.1.12). Catalysed by molybdopterin synthase catalytic subunit: CY96_22760, CY96_16820, CY96_09765.
4. Molybdopterin => Adenylated molybdopterin. ATP + Molybdopterin <=> Diphosphate + Adenylated molybdopterin (R09726, EC 2.7.7.75). Catalysed by molybdopterin adenylyltransferase: CY96_22975.
5. Adenylated molybdopterin => Molybdoenzyme molybdenum cofactor. Adenylated molybdopterin + Molybdate <=> Molybdoenzyme molybdenum cofactor + AMP + H2O (R09735, EC 2.10.1.1). Catalysed by molybdopterin molybdotransferase: CY96_22770, CY96_16825, CY96_09760.

Further reactions
GTP => 2,5-Diamino-6-(5-phospho-D-ribosylamino)pyrimidin-4(3H)-one. GTP + 4 H2O <=> Formate + 2,5-Diamino-6-(5-phospho-D-ribosylamino)pyrimidin-4(3H)-one + 2 Orthophosphate (R00425, EC 3.5.4.25). Catalysed by GTP cyclohydrolase II: CY96_15955; 3,4-dihydroxy 2-butanone 4-phosphate synthase / GTP cyclohydrolase II: CY96_19650.
7,8-Dihydroneopterin 3'-triphosphate => 6-Pyruvoyltetrahydropterin. 7,8-Dihydroneopterin 3'-triphosphate <=> 6-Pyruvoyltetrahydropterin + Triphosphate (R04286, EC 4.2.3.12). Catalysed by 6-pyruvoyltetrahydropterin/6-carboxytetrahydropterin synthase: CY96_05885.
7,8-Dihydroneopterin => 7,8-Dihydroxanthopterin. 7,8-Dihydroneopterin + Oxygen <=> 7,8-Dihydroxanthopterin + Formate + Glycolaldehyde (R11037, EC 1.13.11.81). Catalysed by 7,8-dihydroneopterin aldolase/epimerase/oxygenase: CY96_26965.
7,8-Dihydroneopterin <=> 7,8-Dihydromonapterin (R11073, EC 5.1.99.8). Catalysed by 7,8-dihydroneopterin aldolase/epimerase/oxygenase: CY96_26965.
Dihydrofolate <=> Folate. Dihydrofolate + NAD+ <=> Folate + NADH + H+ (R02235, EC 1.5.1.3). Catalysed by dihydrofolate reductase: CY96_10090.
Folate => Tetrahydrofolate. Tetrahydrofolate + 2 NAD+ <=> Folate + 2 NADH + 2 H+ (R00937, EC 1.5.1.3). Catalysed by dihydrofolate reductase: CY96_10090.
Tetrahydrofolate <=> THF-L-glutamate. ATP + Tetrahydrofolate + L-Glutamate <=> ADP + Orthophosphate + THF-L-glutamate (R00942, EC 6.3.2.17). Catalysed by dihydrofolate synthase / folylpolyglutamate synthase: CY96_21465.
Folate => Tetrahydrofolate. Tetrahydrofolate + 2 NADP+ <=> Folate + 2 NADPH + 2 H+ (R00940, EC 1.5.1.3). Catalysed by dihydrofolate reductase: CY96_10090.
Dihydrofolate <=> Folate. Dihydrofolate + NADP+ <=> Folate + NADPH + H+ (R02236, EC 1.5.1.3). Catalysed by dihydrofolate reductase: CY96_10090.
Tetrahydrobiopterin => 4a-Hydroxytetrahydrobiopterin. L-Phenylalanine + Tetrahydrobiopterin + Oxygen <=> L-Tyrosine + 4a-Hydroxytetrahydrobiopterin (R07211, EC 1.14.16.1). Catalysed by phenylalanine-4-hydroxylase: CY96_20965.
4a-Hydroxytetrahydrobiopterin => Dihydrobiopterin. 4a-Hydroxytetrahydrobiopterin <=> Dihydrobiopterin + H2O (R04734, EC 4.2.1.96). Catalysed by 4a-hydroxytetrahydrobiopterin dehydratase: CY96_20970.
7,8-Dihydrobiopterin => Tetrahydrobiopterin. Tetrahydrobiopterin + NADP+ <=> 7,8-Dihydrobiopterin + NADPH + H+ (R11765, EC 1.5.1.3). Catalysed by dihydrofolate reductase: CY96_10090.
Molybdoenzyme molybdenum cofactor => Guanylyl molybdenum cofactor. Molybdoenzyme molybdenum cofactor + GTP <=> Guanylyl molybdenum cofactor + Diphosphate (R11581, EC 2.7.7.77). Catalysed by molybdenum cofactor guanylyltransferase: CY96_22970.
4-Amino-4-deoxychorismate => 4-Aminobenzoate. 4-Amino-4-deoxychorismate <=> 4-Aminobenzoate + Pyruvate (R05553, EC 4.1.3.38). Catalysed by 4-amino-4-deoxychorismate lyase: CY96_26955.
Chorismate => 4-Amino-4-deoxychorismate. Chorismate + 2 L-Glutamine + H2O <=> 4-Amino-4-deoxychorismate + 2 L-Glutamate + Ammonia (R12939, EC 2.6.1.123). Catalysed by 4-amino-4-deoxychorismate synthase (2-amino-4-deoxychorismate-forming) component II: CY96_26950; 4-amino-4-deoxychorismate synthase (2-amino-4-deoxychorismate-forming) component I: CY96_26945.
THF-polyglutamate <=> THF-polyglutamate. ATP + THF-polyglutamate(n) + L-Glutamate <=> ADP + Orthophosphate + THF-polyglutamate(n+1) (R04241, EC 6.3.2.17). Catalysed by dihydrofolate synthase / folylpolyglutamate synthase: CY96_21465.

Modules complete in this genome
Tetrahydrofolate biosynthesis, GTP => THF (M00126)
Molybdenum cofactor biosynthesis, GTP => molybdenum cofactor (M00880)
PreQ1 biosynthesis, GTP => 7-Aminomethyl-7-deazaguanine (M00988)
